Organism: Oikopleura dioica. Proteins placed by automatic annotation (unreviewed entries).

Other members. Genes: GSOID_T00010120001 (E4XZF5)

Pathway: fatty acid metabolism (lipid metabolism) in Oikopleura dioica.
